Pyruvate fermentation to lactate in Neurospora tetrasperma FGSC 2508

Class: Fermentation. Proteins placed by automatic annotation (unreviewed entries).

Sub-pathway: (S)-lactate from pyruvate
Step 1 of 1: L-lactate dehydrogenase (EC 1.1.1.27). Genes: NEUTE1DRAFT_71072 (F8MYU1)
  (S)-lactate + NAD(+) = pyruvate + NADH + H(+) [RHEA:23444]
